Secondary metabolism > phenolics > flavonoid biosynthesis > aurones > aureusidin synthase
Beta vulgaris subsp. vulgaris, MapMan bin assignment (MapMan store resource 534)

Identifier: 9.2.2.8.1
Parent bin: Secondary metabolism > phenolics > flavonoid biosynthesis > aurones

Genes assigned to this bin (10):
- bv6_136670_zqxa
- bv6_136680_juie
- bv6_136690_fscn
- bv8_183760_kezf
- bv8_183770_ezfz
- bv8_183810_zcfp
- bv8_183840_ygjh
- bv8_183850_oohj
- bv8_183870_dzpu
- bv8_183910_sjpm
